Protein neddylation in Nothoprocta perdicaria

Class: Protein modification. Proteins placed by automatic annotation (unreviewed entries).

Other members. Genes: UBA3 (A0A8C6YQU9), NAE1 (A0A8C6YZF8)
